Organism: Arabidopsis thaliana
Source: MapMan bin assignment (MapMan store resource 532)

Genes assigned to this bin (4):
AT3G05545, AT2G15260, RFI2, AT4G13490

MapMan bin: Protein homeostasis > ubiquitin-proteasome system > ubiquitin-fold protein conjugation > ubiquitin conjugation (ubiquitylation) > ubiquitin-ligase E3 activities > RING-domain E3 ligase activities > RING-H2-class ligase activities > ubiquitin protein ligase (RFI2)
Identifier: 19.2.2.1.4.3.3.6
Parent bin: Protein homeostasis > ubiquitin-proteasome system > ubiquitin-fold protein conjugation > ubiquitin conjugation (ubiquitylation) > ubiquitin-ligase E3 activities > RING-domain E3 ligase activities > RING-H2-class ligase activities
